ABC transporters - Parastagonospora nodorum
KEGG pathway pno02010
Organism: Parastagonospora nodorum (Eukaryotes > Fungi > Ascomycetes > Dothideomycetes)
The steps and any description are KEGG's general ones. This genome's genes are matched to them by orthology.
Class: Environmental Information Processing > Membrane transport

The ATP-binding cassette (ABC) transporters form one of the largest known protein families, and are widespread in bacteria, archaea, and eukaryotes. They couple ATP hydrolysis to active transport of a wide variety of substrates such as ions, sugars, lipids, sterols, peptides, proteins, and drugs. The structure of a prokaryotic ABC transporter usually consists of three components; typically two integral membrane proteins each having six transmembrane segments, two peripheral proteins that bind and hydrolyze ATP, and a periplasmic (or lipoprotein) substrate-binding protein. Many of the genes for the three components form operons as in fact observed in many bacterial and archaeal genomes. On the other hand, in a typical eukaryotic ABC transporter, the membrane spanning protein and the ATP-binding protein are fused, forming a multi-domain protein with the membrane-spanning domain (MSD) and the nucleotide-binding domain (NBD).

[Genes]
- SNOG_01792: hypothetical protein [K05643]
- SNOG_03422: hypothetical protein [K05643]
- SNOG_02946 (SNOG_02947): hypothetical protein [K05657]
- SNOG_06002: hypothetical protein [K05658; EC 7.6.2.2]
- SNOG_15094: hypothetical protein [K05658; EC 7.6.2.2]
- SNOG_00742: hypothetical protein [K05658; EC 7.6.2.2]
- SNOG_05636: hypothetical protein [K05658; EC 7.6.2.2]
- SNOG_11061: hypothetical protein [K05658; EC 7.6.2.2]
- SNOG_15823 (SNOG_15824): hypothetical protein [K05658; EC 7.6.2.2]
- SNOG_14365: hypothetical protein [K05658; EC 7.6.2.2]
- SNOG_05968: hypothetical protein [K05658; EC 7.6.2.2]
- SNOG_02135: hypothetical protein [K05658; EC 7.6.2.2]
- SNOG_15856: hypothetical protein [K05662]
- SNOG_09278: hypothetical protein [K05665; EC 7.6.2.3]
- SNOG_14836: hypothetical protein [K05665; EC 7.6.2.3]
- SNOG_11396: hypothetical protein [K15628; EC 7.6.2.4]
- SNOG_07325: hypothetical protein [K15628; EC 7.6.2.4]
- SNOG_00897: hypothetical protein [K05681]
- SNOG_09117: hypothetical protein [K05681]
- SNOG_14245: hypothetical protein [K08711]
- SNOG_06166: hypothetical protein [K08711]
- SNOG_07186 (SNOG_07188): hypothetical protein [K08711]
- SNOG_12632: hypothetical protein [K08711]
- SNOG_06289: hypothetical protein [K08711]
- SNOG_10948: hypothetical protein [K08711]
- SNOG_03766 (SNOG_03767): hypothetical protein [K08711]

[Compounds on the reference map, across all species]
Orthophosphate; L-Glutamate; D-Glucose; Heme; Manganese; Glycine; Zinc cation; L-Alanine; Amino acid; L-Lysine; L-Aspartate; Glutathione; Sulfate; L-Arginine; L-Glutamine; L-Serine; L-Ornithine; L-Phenylalanine; Urea; Nitrite; Sucrose; sn-Glycerol 3-phosphate; D-Fructose; Oligopeptide; Dipeptide; Choline; Biotin; D-Ribose; L-Leucine; Putrescine; L-Histidine; N-Acetyl-D-glucosamine; L-Proline; L-Amino acid; Cobalt ion; D-Xylose; L-Valine; Cellobiose; L-Threonine; Maltose; Lactose; Nitrate; Taurine; L-Arabinose; HCO3-; Nickel; Spermidine; Thiosulfate; D-Galacturonate; Lipopolysaccharide; Thiamine; Mannitol; L-Isoleucine; 5-Aminolevulinate; Pectate; Carnitine; L-Cystine; Betaine; Tungsten; D-Sorbitol; D-Methionine; Choline sulfate; Cyclomaltodextrin; alpha,alpha-Trehalose; Orthophosphoric monoester; 4-Trimethylammoniobutanoate; 4-Amino-5-hydroxymethyl-2-methylpyrimidine; Sodium cation; Cyanate; D-Allose; Phthalate; Bacitracin; Nopaline; D-Rhamnose; Lipoprotein; Maltotriose; Maltodextrin; 2-Aminoethylphosphonate; Methyl beta-D-galactoside; (E)-4-(Trimethylammonio)but-2-enoate; Octopine; Ciprofloxacin; Vitamin B12; Fe(III)hydroxamate; Ferrichrome; Fe(III)dicitrate; Fe-enterobactin; Molybdate; Norfloxacin; Iron chelate; Capsular polysaccharide; Lipo-oligosaccharide; Teichoic acid; Hemine; Sparfloxacin; Moxifloxacin; 2-O-(alpha-D-Glucopyranosyl)glycerol; Fe2+; Fe3+; Alkanesulfonate; AI-2; Mannopine; Nickel(2+); N-Formyl-4-amino-5-aminomethyl-2-methylpyrimidine; Maltotetraose
